Pathway: Peroxisome - Pseudoalteromonas piscicida
KEGG pathway ppis04146
Organism: Pseudoalteromonas piscicida (Prokaryotes > Bacteria > other Gammaproteobacteria > Pseudoalteromonas)
The steps and any description are KEGG's general ones. This genome's genes are matched to them by orthology.
Class: Cellular Processes > Transport and catabolism

Genes
B1L02_10920: AMP-dependent synthetase [K01897; EC 6.2.1.3]
B1L02_20425: long-chain-fatty-acid--CoA ligase [K01897; EC 6.2.1.3]
B1L02_09575: NADH pyrophosphatase [K03426; EC 3.6.1.22]
B1L02_09125: isocitrate dehydrogenase (NADP(+)) [K00031; EC 1.1.1.42]
B1L02_09250: hydroxymethylglutaryl-CoA lyase [K01640; EC 4.1.3.4]
B1L02_07790: catalase [K03781; EC 1.11.1.6]
B1L02_12715: catalase [K03781; EC 1.11.1.6]
B1L02_10425: superoxide dismutase [Fe] [K04564; EC 1.15.1.1]
B1L02_18895: superoxide dismutase [Mn] [K04564; EC 1.15.1.1]
